Vesicle trafficking > endocytic trafficking > ESCRT-mediated sorting > ESCRT-II complex
Oryza alta, MapMan bin assignment (PLAZA 5.0)

Identifier: 22.4.1.2
Parent bin: Vesicle trafficking > endocytic trafficking > ESCRT-mediated sorting
Child terms with annotated genes: Vesicle trafficking > endocytic trafficking > ESCRT-mediated sorting > ESCRT-II complex > component VPS22 (2); Vesicle trafficking > endocytic trafficking > ESCRT-mediated sorting > ESCRT-II complex > component VPS25 (2); Vesicle trafficking > endocytic trafficking > ESCRT-mediated sorting > ESCRT-II complex > component VPS36 (4)

Vesicle trafficking > endocytic trafficking > ESCRT-mediated sorting > ESCRT-II complex > component VPS22 (2):
- GWHGAZTO052392
- GWHGAZTO098801

Vesicle trafficking > endocytic trafficking > ESCRT-mediated sorting > ESCRT-II complex > component VPS25 (2):
- GWHGAZTO004214
- GWHGAZTO056540

Vesicle trafficking > endocytic trafficking > ESCRT-mediated sorting > ESCRT-II complex > component VPS36 (4):
GWHGAZTO005626, GWHGAZTO005627, GWHGAZTO057953, GWHGAZTO057954
